Citric Acid Cycle in Desulfovibrio alcoholivorans DSM 5433
Subsystem of EMBL GEMs Desulfovibrio alcoholivorans DSM 5433, a genome-scale metabolic model of Desulfovibrio alcoholivorans DSM 5433. It holds 9 reactions and 9 genes.
The model file names no subsystems; reactions are grouped by the subsystem or pathway that their identifiers have in BiGG, VMH, KEGG or MetaCyc, so a group may be only a fragment of its pathway.

reaction | equation | compartment | EC | gene rule | PMID
Oxoglutarate dehydrogenase (dihydrolipoamide S-succinyltransferase) | CoA + S Succinyldihydrolipoamide -> Succinyl-CoA + Dihydrolipoamide | cytosol | 2.3.1.61 | - | -
Fumarase | Fumarate + H2O <-> L-Malate | cytosol | 4.2.1.2 | WP_043785763.1 or (WP_029457225.1 and WP_029457686.1) | -
Malate dehydrogenase | L-Malate + NAD+ <-> H+ + NADH + Oxaloacetate | cytosol | 1.1.1.37 | WP_084158820.1 | -
Citrate synthase | Acetyl-CoA + H2O + Oxaloacetate -> Citrate + CoA + H+ | cytosol | 2.3.3.3 | WP_029459124.1 | -
Aconitase | Citrate <-> Isocitrate | cytosol | 4.2.1.3 | WP_029460584.1 | -
Aconitase (half-reaction B, Isocitrate hydro-lyase) | Cis-Aconitate + H2O <-> Isocitrate | cytosol | 4.2.1.3 | WP_029460584.1 | -
Isocitrate dehydrogenase (NADP) | Isocitrate + NADP+ <-> 2-Oxoglutarate + CO2 + NADPH | cytosol | 1.1.1.42 | WP_029459165.1 | -
Ferredoxin oxidoreductase | 2-Oxoglutarate + CoA + Ferredoxin (oxidized form 4:2) -> CO2 + H+ + Succinyl-CoA + Ferredoxin (reduced form 4:2) | cytosol | - | WP_029460840.1 and WP_029460841.1 | -
Aconitase (half-reaction A, Citrate hydro-lyase) | Citrate <-> Cis-Aconitate + H2O | cytosol | 4.2.1.3 | WP_029460584.1 | -

Genes: WP_029460584.1, WP_029459124.1, WP_043785763.1, WP_029457225.1, WP_029457686.1, WP_029459165.1, WP_084158820.1, WP_029460840.1, WP_029460841.1